A KEGG organism pathway
Organism: Acinetobacter proteolyticus (Prokaryotes > Bacteria > other Gammaproteobacteria > Acinetobacter)
Derived from the reference map by orthology, which does not show that the pathway is active here.

Reactions:
  Pyruvate + Thiamin diphosphate => 2-(alpha-Hydroxyethyl)thiamine diphosphate. Pyruvate + Thiamin diphosphate <=> 2-(alpha-Hydroxyethyl)thiamine diphosphate + CO2 (R00014, EC 1.2.4.1). Catalysed by pyruvate dehydrogenase E1 component: aceE (PY247_06435).
  2-(alpha-Hydroxyethyl)thiamine diphosphate + Enzyme N6-(lipoyl)lysine <=> [Dihydrolipoyllysine-residue acetyltransferase] S-acetyldihydrolipoyllysine + Thiamin diphosphate (R03270, EC 1.2.4.1). Catalysed by pyruvate dehydrogenase E1 component: aceE.
  Enzyme N6-(dihydrolipoyl)lysine <=> Enzyme N6-(lipoyl)lysine. Enzyme N6-(dihydrolipoyl)lysine + NAD+ <=> Enzyme N6-(lipoyl)lysine + NADH + H+ (R07618, EC 1.8.1.4). Catalysed by dihydrolipoyl dehydrogenase: lpdA (PY247_00850).
  (S)-Malate <=> Pyruvate + CO2. (S)-Malate + NADP+ <=> Pyruvate + CO2 + NADPH + H+ (R00216, EC 1.1.1.40). Catalysed by malate dehydrogenase (oxaloacetate-decarboxylating)(NADP+): PY247_13385.
  Acetyl-CoA <=> Acetyl phosphate. Acetyl-CoA + Orthophosphate <=> CoA + Acetyl phosphate (R00230, EC 2.3.1.8). Catalysed by phosphate acetyltransferase: pta (PY247_08295).
  Oxaloacetate <=> (S)-Malate. (S)-Malate + NAD+ <=> Oxaloacetate + NADH + H+ (R00342, EC 1.1.1.37). Catalysed by malate dehydrogenase: PY247_02575.
  Acetate <=> Acetyl adenylate. ATP + Acetate <=> Diphosphate + Acetyl adenylate (R00316, EC 6.2.1.1). Catalysed by acetyl-CoA synthetase: PY247_04880.
  Acetyl adenylate <=> Acetyl-CoA. Acetyl adenylate + CoA <=> AMP + Acetyl-CoA (R00236, EC 6.2.1.1). Catalysed by acetyl-CoA synthetase: PY247_04880.
  Acetyl-CoA => Acetoacetyl-CoA. 2 Acetyl-CoA <=> CoA + Acetoacetyl-CoA (R00238, EC 2.3.1.9). Catalysed by acetyl-CoA C-acetyltransferase: PY247_01725, PY247_19120.
  (S)-Malate <=> Pyruvate. (S)-Malate + NAD+ <=> Pyruvate + CO2 + NADH + H+ (R00214, EC 1.1.1.38). Catalysed by malate dehydrogenase (oxaloacetate-decarboxylating): PY247_12205.
  Acetyl-CoA => Malonyl-CoA. ATP + Acetyl-CoA + HCO3- <=> ADP + Orthophosphate + Malonyl-CoA (R00742, EC 6.4.1.2). Catalysed by acetyl-CoA carboxylase carboxyl transferase subunit beta: accD (PY247_01865); acetyl-CoA carboxylase biotin carboxyl carrier protein: accB (PY247_17800); acetyl-CoA/propionyl-CoA/long-chain acyl-CoA carboxylase, biotin carboxylase, biotin carboxyl carrier protein: PY247_20735.
  Acetyl-CoA => alpha-Isopropylmalate. alpha-Isopropylmalate + CoA <=> Acetyl-CoA + 3-Methyl-2-oxobutanoic acid + H2O (R01213, EC 2.3.3.13). Catalysed by 2-isopropylmalate synthase: leuA (PY247_08220).
  Oxaloacetate <=> Phosphoenolpyruvate. GTP + Oxaloacetate <=> GDP + Phosphoenolpyruvate + CO2 (R00431, EC 4.1.1.32). Catalysed by phosphoenolpyruvate carboxykinase (GTP): PY247_00430.
  Oxaloacetate <=> Phosphoenolpyruvate. ITP + Oxaloacetate <=> IDP + Phosphoenolpyruvate + CO2 (R00726, EC 4.1.1.32). Catalysed by phosphoenolpyruvate carboxykinase (GTP): PY247_00430.
  (S)-Malate <=> Fumarate. (S)-Malate <=> Fumarate + H2O (R01082, EC 4.2.1.2). Catalysed by fumarate hydratase, class I: PY247_08275; fumarate hydratase, class II: fumC (PY247_17515).
  (S)-Malate <=> Oxaloacetate. (S)-Malate + FAD <=> Oxaloacetate + FADH2 (R01257, EC 1.1.5.4). Catalysed by malate dehydrogenase (quinone): mqo (PY247_09615).
  (S)-Lactate => Pyruvate. (S)-Lactate + 2 Ferricytochrome c <=> Pyruvate + 2 Ferrocytochrome c + 2 H+ (R00196, EC 1.1.2.3). Catalysed by L-lactate dehydrogenase (cytochrome): lldD (PY247_05125).
  Ethanol <=> Acetaldehyde. Ethanol + NADP+ <=> Acetaldehyde + NADPH + H+ (R00746, EC 1.1.1.2). Catalysed by alcohol/geraniol dehydrogenase (NADP+): PY247_05885.
  Ethanol <=> Acetaldehyde. Ethanol + NAD+ <=> Acetaldehyde + NADH + H+ (R00754, EC 1.1.1.1). Catalysed by alcohol dehydrogenase: PY247_00960; S-(hydroxymethyl)glutathione dehydrogenase / alcohol dehydrogenase: PY247_16275.
  (R)-S-Lactoylglutathione => (R)-Lactate. (R)-S-Lactoylglutathione + H2O <=> Glutathione + (R)-Lactate (R01736, EC 3.1.2.6). Catalysed by hydroxyacylglutathione hydrolase: gloB (PY247_13415).
  Methylglyoxal => (R)-Lactate. (R)-Lactate <=> Methylglyoxal + H2O (R09796, EC 4.2.1.130). Catalysed by D-lactate dehydratase / protein deglycase: hchA (PY247_16320).
  (R)-S-Lactoylglutathione <=> Methylglyoxal. (R)-S-Lactoylglutathione <=> Glutathione + Methylglyoxal (R02530, EC 4.4.1.5). Catalysed by lactoylglutathione lyase: gloA (PY247_20320).

Other genes on the map:
  PY247_20615: D-glycerate dehydrogenase [K00090; EC 1.1.1.79, 1.1.1.81, 1.1.1.215]

Compounds on the reference map, across all species:
Pyruvate; Acetyl-CoA; Acetate; Oxaloacetate; Succinate; Formate; Thiamin diphosphate; Phosphoenolpyruvate; Malonyl-CoA; Acetaldehyde; Fumarate; (S)-Malate; (S)-Lactate; Acetyl phosphate; (R)-Lactate; Acetoacetyl-CoA; (S)-Lactaldehyde; Ethanol; Methylglyoxal; (R)-Lactaldehyde; (R)-2-Hydroxybutane-1,2,4-tricarboxylate; (R)-2-Ethylmalate; alpha-Isopropylmalate; Acetylenedicarboxylate; (R)-S-Lactoylglutathione; 2-Hydroxyethylenedicarboxylate; 2-(alpha-Hydroxyethyl)thiamine diphosphate; Acetyl adenylate; 2-Propylmalate; Enzyme N6-(lipoyl)lysine; Enzyme N6-(dihydrolipoyl)lysine; [Dihydrolipoyllysine-residue acetyltransferase] S-acetyldihydrolipoyllysine

Name of this pathway: Pyruvate metabolism - Acinetobacter proteolyticus
KEGG pathway aprl00620
Class: Metabolism > Carbohydrate metabolism

Related pathways:
  Glycolysis / Gluconeogenesis; Citrate cycle (TCA cycle); Fatty acid biosynthesis; Alanine, aspartate and glutamate metabolism; Glycine, serine and threonine metabolism; Valine, leucine and isoleucine biosynthesis; Lysine biosynthesis; Glyoxylate and dicarboxylate metabolism; Propanoate metabolism; Butanoate metabolism; Nicotinate and nicotinamide metabolism
